KLHL2: predicted functional interactions
Reactome functional interaction network. Organism: Homo sapiens.

- KLHL2 has a predicted functional interaction (classifier score) with FBXO33 (0.92), KLHL17 (0.93), KLHL3 (0.92).